Organism: Glycine max
Source: MapMan bin assignment (MapMan store resource 533)

Genes assigned to this bin (2):
- LOC100815393 (splicing factor SF3a60 homolog)
- LOC100820038 (splicing factor SF3a60 homolog)

MapMan bin: RNA processing > pre-RNA splicing > U2-type-intron-specific major spliceosome > U2 small nuclear ribonucleoprotein particle (snRNP) > splicing factor 3A complex > component SF3A3
Identifier: 16.1.1.2.3.3
Parent bin: RNA processing > pre-RNA splicing > U2-type-intron-specific major spliceosome > U2 small nuclear ribonucleoprotein particle (snRNP) > splicing factor 3A complex
